EMBL GEMs Corynebacterium bovis DSM 20582 CIP 54 80: Fatty Acid Degradation
Organism: Corynebacterium bovis DSM 20582 CIP 54 80
3 reactions and 5 genes.
The model file names no subsystems; reactions are grouped by the subsystem or pathway that their identifiers have in BiGG, VMH, KEGG or MetaCyc, so a group may be only a fragment of its pathway.

- Crotonoyl-CoA + H+ + NADH => Butanoyl-CoA + NAD+ in the cytosol. Acyl-CoA dehydrogenase (butanoyl-CoA) (EC 1.3.99.2), encoded by CXF46_RS10005 [WP_010268801_1] or CXF46_RS01565 [WP_029158079_1].
- H+ + Trans-Hex-2-enoyl-CoA + NADH => Hexanoyl-CoA (n-C6:0CoA) + NAD+ in the cytosol. Acyl-CoA dehydrogenase (hexanoyl-CoA) (EC 1.3.1.44), encoded by CXF46_RS01565 [WP_029158079_1].
- ATP + CoA + Tetradecanoate (n-C14:0) => AMP + Diphosphate + Tetradecanoyl-CoA (n-C14:0CoA) in the cytosol. Fatty acid  CoA ligase  tetradecanoate, encoded by CXF46_RS09665 [WP_010264490_1] or CXF46_RS03800 [WP_010267242_1] or WP_029157867.1.